Organism: Vitreoscilla filiformis. Proteins placed by automatic annotation (unreviewed entries).

Sub-pathway: L-glutamate 5-semialdehyde from L-glutamate
Step 1 of 2: glutamate 5-kinase (EC 2.7.2.11). Genes: proB (VITFI_CDS3112, A0A221KJ05)
  L-glutamate + ATP = L-glutamyl 5-phosphate + ADP [RHEA:14877]
Step 2 of 2: glutamate-5-semialdehyde dehydrogenase (EC 1.2.1.41). Genes: proA (VITFI_CDS0572, A0A221KBE7)
  L-glutamate 5-semialdehyde + phosphate + NADP(+) = L-glutamyl 5-phosphate + NADPH + H(+) [RHEA:19541]

Sub-pathway: L-proline from L-glutamate 5-semialdehyde
Step 1 of 1: pyrroline-5-carboxylate reductase (EC 1.5.1.2). Genes: proC (VITFI_CDS0427, A0A221KB21)
  L-proline + NAD(+) = (S)-1-pyrroline-5-carboxylate + NADH + 2 H(+) [RHEA:14105]
  L-proline + NADP(+) = (S)-1-pyrroline-5-carboxylate + NADPH + 2 H(+) [RHEA:14109]

Pathway: L-proline biosynthesis (amino-acid biosynthesis) in Vitreoscilla filiformis.
